Pathway: Fatty acid biosynthesis - Desulfosporosinus meridiei
KEGG pathway dmi00061
Organism: Desulfosporosinus meridiei (Prokaryotes > Bacteria > Clostridia > Desulfosporosinus)
Projected from a reference pathway through KEGG orthologs, so not all of it need apply to this organism.
Class: Metabolism > Lipid metabolism

[Fatty acid biosynthesis, elongation (module M00083, complete in this genome)]
1) Acetyl-[acyl-carrier protein] + Malonyl-[acyl-carrier protein] => Acetoacetyl-[acp]. Acetyl-[acyl-carrier protein] + Malonyl-[acyl-carrier protein] <=> Acetoacetyl-[acp] + CO2 + Acyl-carrier protein (R04355, EC 2.3.1.179). Catalysed by 3-oxoacyl-[acyl-carrier-protein] synthase II: Desmer_2114, Desmer_3742.
2) Acetoacetyl-[acp] <=> (3R)-3-Hydroxybutanoyl-[acyl-carrier protein]. (3R)-3-Hydroxybutanoyl-[acyl-carrier protein] + NADP+ <=> Acetoacetyl-[acp] + NADPH + H+ (R04533, EC 1.1.1.100). Catalysed by 3-oxoacyl-[acyl-carrier protein] reductase: Desmer_0567, Desmer_1773, Desmer_1918, Desmer_3745, Desmer_4114.
3) (3R)-3-Hydroxybutanoyl-[acyl-carrier protein] <=> But-2-enoyl-[acyl-carrier protein]. (3R)-3-Hydroxybutanoyl-[acyl-carrier protein] <=> But-2-enoyl-[acyl-carrier protein] + H2O (R04428, EC 4.2.1.59). Catalysed by 3-hydroxyacyl-[acyl-carrier-protein] dehydratase: Desmer_4544.
4) But-2-enoyl-[acyl-carrier protein] <=> Butyryl-[acp]. Butyryl-[acp] + NAD+ <=> But-2-enoyl-[acyl-carrier protein] + NADH + H+ (R04429, EC 1.3.1.9). Catalysed by enoyl-[acyl-carrier protein] reductase II: Desmer_3747.
5) Butyryl-[acp] + Malonyl-[acyl-carrier protein] => 3-Oxohexanoyl-[acp]. Butyryl-[acp] + Malonyl-[acyl-carrier protein] <=> 3-Oxohexanoyl-[acp] + CO2 + Acyl-carrier protein (R04952, EC 2.3.1.179). Catalysed by 3-oxoacyl-[acyl-carrier-protein] synthase II: Desmer_2114, Desmer_3742.
6) 3-Oxohexanoyl-[acp] <=> (3R)-3-Hydroxyhexanoyl-[acyl-carrier protein]. (3R)-3-Hydroxyhexanoyl-[acyl-carrier protein] + NADP+ <=> 3-Oxohexanoyl-[acp] + NADPH + H+ (R04953, EC 1.1.1.100). Catalysed by 3-oxoacyl-[acyl-carrier protein] reductase: Desmer_0567, Desmer_1773, Desmer_1918, Desmer_3745, Desmer_4114.
7) (3R)-3-Hydroxyhexanoyl-[acyl-carrier protein] <=> trans-Hex-2-enoyl-[acp]. (3R)-3-Hydroxyhexanoyl-[acyl-carrier protein] <=> trans-Hex-2-enoyl-[acp] + H2O (R04954, EC 4.2.1.59). Catalysed by 3-hydroxyacyl-[acyl-carrier-protein] dehydratase: Desmer_4544.
8) trans-Hex-2-enoyl-[acp] <=> Hexanoyl-[acp]. Hexanoyl-[acp] + NAD+ <=> trans-Hex-2-enoyl-[acp] + NADH + H+ (R04955, EC 1.3.1.9). Catalysed by enoyl-[acyl-carrier protein] reductase II: Desmer_3747.
9) Hexanoyl-[acp] + Malonyl-[acyl-carrier protein] => 3-Oxooctanoyl-[acp]. Hexanoyl-[acp] + Malonyl-[acyl-carrier protein] <=> 3-Oxooctanoyl-[acp] + CO2 + Acyl-carrier protein (R04957, EC 2.3.1.179). Catalysed by 3-oxoacyl-[acyl-carrier-protein] synthase II: Desmer_2114, Desmer_3742.
10) 3-Oxooctanoyl-[acp] <=> (3R)-3-Hydroxyoctanoyl-[acyl-carrier protein]. (3R)-3-Hydroxyoctanoyl-[acyl-carrier protein] + NADP+ <=> 3-Oxooctanoyl-[acp] + NADPH + H+ (R04536, EC 1.1.1.100). Catalysed by 3-oxoacyl-[acyl-carrier protein] reductase: Desmer_0567, Desmer_1773, Desmer_1918, Desmer_3745, Desmer_4114.
11) (3R)-3-Hydroxyoctanoyl-[acyl-carrier protein] <=> trans-Oct-2-enoyl-[acp]. (3R)-3-Hydroxyoctanoyl-[acyl-carrier protein] <=> trans-Oct-2-enoyl-[acp] + H2O (R04537, EC 4.2.1.59). Catalysed by 3-hydroxyacyl-[acyl-carrier-protein] dehydratase: Desmer_4544.
12) trans-Oct-2-enoyl-[acp] <=> Octanoyl-[acp]. Octanoyl-[acp] + NAD+ <=> trans-Oct-2-enoyl-[acp] + NADH + H+ (R04958, EC 1.3.1.9). Catalysed by enoyl-[acyl-carrier protein] reductase II: Desmer_3747.
13) Octanoyl-[acp] + Malonyl-[acyl-carrier protein] => 3-Oxodecanoyl-[acp]. Octanoyl-[acp] + Malonyl-[acyl-carrier protein] <=> 3-Oxodecanoyl-[acp] + CO2 + Acyl-carrier protein (R04960, EC 2.3.1.179). Catalysed by 3-oxoacyl-[acyl-carrier-protein] synthase II: Desmer_2114, Desmer_3742.
14) 3-Oxodecanoyl-[acp] <=> (3R)-3-Hydroxydecanoyl-[acyl-carrier protein]. (3R)-3-Hydroxydecanoyl-[acyl-carrier protein] + NADP+ <=> 3-Oxodecanoyl-[acp] + NADPH (R04534, EC 1.1.1.100). Catalysed by 3-oxoacyl-[acyl-carrier protein] reductase: Desmer_0567, Desmer_1773, Desmer_1918, Desmer_3745, Desmer_4114.
15) (3R)-3-Hydroxydecanoyl-[acyl-carrier protein] <=> trans-Dec-2-enoyl-[acp]. (3R)-3-Hydroxydecanoyl-[acyl-carrier protein] <=> trans-Dec-2-enoyl-[acp] + H2O (R04535, EC 4.2.1.59). Catalysed by 3-hydroxyacyl-[acyl-carrier-protein] dehydratase: Desmer_4544.
16) trans-Dec-2-enoyl-[acp] <=> Decanoyl-[acp]. Decanoyl-[acp] + NAD+ <=> trans-Dec-2-enoyl-[acp] + NADH + H+ (R04961, EC 1.3.1.9). Catalysed by enoyl-[acyl-carrier protein] reductase II: Desmer_3747.
17) Decanoyl-[acp] + Malonyl-[acyl-carrier protein] => 3-Oxododecanoyl-[acp]. Decanoyl-[acp] + Malonyl-[acyl-carrier protein] <=> 3-Oxododecanoyl-[acp] + CO2 + Acyl-carrier protein (R04963, EC 2.3.1.179). Catalysed by 3-oxoacyl-[acyl-carrier-protein] synthase II: Desmer_2114, Desmer_3742.
18) 3-Oxododecanoyl-[acp] <=> (3R)-3-Hydroxydodecanoyl-[acyl-carrier protein]. (3R)-3-Hydroxydodecanoyl-[acyl-carrier protein] + NADP+ <=> 3-Oxododecanoyl-[acp] + NADPH + H+ (R04964, EC 1.1.1.100). Catalysed by 3-oxoacyl-[acyl-carrier protein] reductase: Desmer_0567, Desmer_1773, Desmer_1918, Desmer_3745, Desmer_4114.
19) (3R)-3-Hydroxydodecanoyl-[acyl-carrier protein] <=> trans-Dodec-2-enoyl-[acp]. (3R)-3-Hydroxydodecanoyl-[acyl-carrier protein] <=> trans-Dodec-2-enoyl-[acp] + H2O (R04965, EC 4.2.1.59). Catalysed by 3-hydroxyacyl-[acyl-carrier-protein] dehydratase: Desmer_4544.
20) trans-Dodec-2-enoyl-[acp] <=> Dodecanoyl-[acyl-carrier protein]. Dodecanoyl-[acyl-carrier protein] + NAD+ <=> trans-Dodec-2-enoyl-[acp] + NADH + H+ (R04724, EC 1.3.1.9). Catalysed by enoyl-[acyl-carrier protein] reductase II: Desmer_3747.
21) Dodecanoyl-[acyl-carrier protein] + Malonyl-[acyl-carrier protein] => 3-Oxotetradecanoyl-[acp]. Dodecanoyl-[acyl-carrier protein] + Malonyl-[acyl-carrier protein] <=> 3-Oxotetradecanoyl-[acp] + CO2 + Acyl-carrier protein (R04726, EC 2.3.1.179). Catalysed by 3-oxoacyl-[acyl-carrier-protein] synthase II: Desmer_2114, Desmer_3742.
22) 3-Oxotetradecanoyl-[acp] <=> (3R)-3-Hydroxytetradecanoyl-[acyl-carrier protein]. (3R)-3-Hydroxytetradecanoyl-[acyl-carrier protein] + NADP+ <=> 3-Oxotetradecanoyl-[acp] + NADPH + H+ (R04566, EC 1.1.1.100). Catalysed by 3-oxoacyl-[acyl-carrier protein] reductase: Desmer_0567, Desmer_1773, Desmer_1918, Desmer_3745, Desmer_4114.
23) (3R)-3-Hydroxytetradecanoyl-[acyl-carrier protein] <=> trans-Tetradec-2-enoyl-[acp]. (3R)-3-Hydroxytetradecanoyl-[acyl-carrier protein] <=> trans-Tetradec-2-enoyl-[acp] + H2O (R04568, EC 4.2.1.59). Catalysed by 3-hydroxyacyl-[acyl-carrier-protein] dehydratase: Desmer_4544.
24) trans-Tetradec-2-enoyl-[acp] <=> Tetradecanoyl-[acp]. Tetradecanoyl-[acp] + NAD+ <=> trans-Tetradec-2-enoyl-[acp] + NADH + H+ (R04966, EC 1.3.1.9). Catalysed by enoyl-[acyl-carrier protein] reductase II: Desmer_3747.
25) Tetradecanoyl-[acp] + Malonyl-[acyl-carrier protein] => 3-Oxohexadecanoyl-[acp]. Tetradecanoyl-[acp] + Malonyl-[acyl-carrier protein] <=> 3-Oxohexadecanoyl-[acp] + CO2 + Acyl-carrier protein (R04968, EC 2.3.1.179). Catalysed by 3-oxoacyl-[acyl-carrier-protein] synthase II: Desmer_2114, Desmer_3742.
26) 3-Oxohexadecanoyl-[acp] <=> (3R)-3-Hydroxypalmitoyl-[acyl-carrier protein]. (3R)-3-Hydroxypalmitoyl-[acyl-carrier protein] + NADP+ <=> 3-Oxohexadecanoyl-[acp] + NADPH + H+ (R04543, EC 1.1.1.100). Catalysed by 3-oxoacyl-[acyl-carrier protein] reductase: Desmer_0567, Desmer_1773, Desmer_1918, Desmer_3745, Desmer_4114.
27) (3R)-3-Hydroxypalmitoyl-[acyl-carrier protein] <=> trans-Hexadec-2-enoyl-[acp]. (3R)-3-Hydroxypalmitoyl-[acyl-carrier protein] <=> trans-Hexadec-2-enoyl-[acp] + H2O (R04544, EC 4.2.1.59). Catalysed by 3-hydroxyacyl-[acyl-carrier-protein] dehydratase: Desmer_4544.
28) trans-Hexadec-2-enoyl-[acp] <=> Hexadecanoyl-[acp]. Hexadecanoyl-[acp] + NAD+ <=> trans-Hexadec-2-enoyl-[acp] + NADH + H+ (R04969, EC 1.3.1.9). Catalysed by enoyl-[acyl-carrier protein] reductase II: Desmer_3747.

[Fatty acid biosynthesis, initiation (module M00082, partly present)]
1) Acetyl-CoA <=> Malonyl-CoA. ATP + Acetyl-CoA + HCO3- <=> ADP + Orthophosphate + Malonyl-CoA (R00742, EC 6.4.1.2). Catalysed by acetyl-CoA carboxylase, biotin carboxylase subunit: Desmer_1022; acetyl-CoA carboxylase carboxyl transferase subunit alpha: Desmer_2856; acetyl-CoA carboxylase carboxyl transferase subunit beta: Desmer_2857.
2) Malonyl-CoA => Malonyl-[acyl-carrier protein]. Malonyl-CoA + Acyl-carrier protein <=> CoA + Malonyl-[acyl-carrier protein] (R01626, EC 2.3.1.39). Catalysed by [acyl-carrier-protein] S-malonyltransferase: Desmer_3746.
3) From the substrate of step 1: Acetyl-CoA => Acetyl-[acyl-carrier protein]. Reaction R01624. No gene is listed for this step.
4) Acetyl-[acyl-carrier protein] + Malonyl-[acyl-carrier protein] => Acetoacetyl-[acp]. Reaction R04355 (Desmer_2114, Desmer_3742), as in step 1 of module M00083.
- Alternative to steps 3-4: Acetyl-CoA + Malonyl-[acyl-carrier protein] => Acetoacetyl-[acp]. Acetyl-CoA + Malonyl-[acyl-carrier protein] <=> Acetoacetyl-[acp] + CoA + CO2 (R10707, EC 2.3.1.180). Catalysed by 3-oxoacyl-[acyl-carrier-protein] synthase III: Desmer_3748.

[Further reactions]
- Hexadecanoic acid => Palmitoyl-CoA. ATP + Hexadecanoic acid + CoA <=> AMP + Palmitoyl-CoA + Diphosphate (R01280, EC 6.2.1.3). Catalysed by long-chain-fatty-acid---CoA ligase: Desmer_0156, Desmer_1679, Desmer_2393, Desmer_4113, Desmer_4402.
- Acyl-[acyl-carrier protein] + Malonyl-[acyl-carrier protein] => 3-Oxoacyl-[acyl-carrier protein]. Acyl-[acyl-carrier protein] + Malonyl-[acyl-carrier protein] <=> 3-Oxoacyl-[acyl-carrier protein] + CO2 + Acyl-carrier protein (R02768, EC 2.3.1.179). Catalysed by 3-oxoacyl-[acyl-carrier-protein] synthase II: Desmer_2114, Desmer_3742.
- 3-Oxoacyl-[acyl-carrier protein] <=> (3R)-3-Hydroxyacyl-[acyl-carrier protein]. (3R)-3-Hydroxyacyl-[acyl-carrier protein] + NADP+ <=> 3-Oxoacyl-[acyl-carrier protein] + NADPH + H+ (R02767, EC 1.1.1.100). Catalysed by 3-oxoacyl-[acyl-carrier protein] reductase: Desmer_0567, Desmer_1773, Desmer_1918, Desmer_3745, Desmer_4114.
- (3R)-3-Hydroxyacyl-[acyl-carrier protein] <=> trans-2,3-Dehydroacyl-[acyl-carrier protein]. (3R)-3-Hydroxyacyl-[acyl-carrier protein] <=> trans-2,3-Dehydroacyl-[acyl-carrier protein] + H2O (R10208, EC 4.2.1.59). Catalysed by 3-hydroxyacyl-[acyl-carrier-protein] dehydratase: Desmer_4544.
- trans-2,3-Dehydroacyl-[acyl-carrier protein] <=> Acyl-[acyl-carrier protein]. Acyl-[acyl-carrier protein] + NAD+ <=> trans-2,3-Dehydroacyl-[acyl-carrier protein] + NADH + H+ (R01403, EC 1.3.1.9). Catalysed by enoyl-[acyl-carrier protein] reductase II: Desmer_3747.
- Hexadecanoyl-[acp] + Malonyl-[acyl-carrier protein] => 3-Oxostearoyl-[acp]. Hexadecanoyl-[acp] + Malonyl-[acyl-carrier protein] <=> 3-Oxostearoyl-[acp] + Acyl-carrier protein + CO2 (R07762, EC 2.3.1.179). Catalysed by 3-oxoacyl-[acyl-carrier-protein] synthase II: Desmer_2114, Desmer_3742.
- 3-Oxostearoyl-[acp] <=> (3R)-3-Hydroxyoctadecanoyl-[acyl-carrier protein]. 3-Oxostearoyl-[acp] + NADPH + H+ <=> (3R)-3-Hydroxyoctadecanoyl-[acyl-carrier protein] + NADP+ (R07763, EC 1.1.1.100). Catalysed by 3-oxoacyl-[acyl-carrier protein] reductase: Desmer_0567, Desmer_1773, Desmer_1918, Desmer_3745, Desmer_4114.
- (3R)-3-Hydroxyoctadecanoyl-[acyl-carrier protein] <=> (2E)-Octadecenoyl-[acp]. (3R)-3-Hydroxyoctadecanoyl-[acyl-carrier protein] <=> (2E)-Octadecenoyl-[acp] + H2O (R07764, EC 2.3.1.-, 4.2.1.-). Catalysed by 3-hydroxyacyl-[acyl-carrier-protein] dehydratase: Desmer_4544.
- (2E)-Octadecenoyl-[acp] <=> Octadecanoyl-[acyl-carrier protein]. (2E)-Octadecenoyl-[acp] + NADH + H+ <=> Octadecanoyl-[acyl-carrier protein] + NAD+ (R07765, EC 1.3.1.9). Catalysed by enoyl-[acyl-carrier protein] reductase II: Desmer_3747.
- Long-chain fatty acid => Long-chain acyl-CoA. ATP + Long-chain fatty acid + CoA <=> AMP + Diphosphate + Long-chain acyl-CoA (R00390, EC 6.2.1.3). Catalysed by long-chain-fatty-acid---CoA ligase: Desmer_0156, Desmer_1679, Desmer_2393, Desmer_4113, Desmer_4402.

[Other genes on the map]
- Desmer_1144: acyl carrier protein [K02078]
- Desmer_2110: acyl carrier protein [K02078]
- Desmer_2394: acyl carrier protein [K02078]
- Desmer_3744: acyl carrier protein [K02078]
- Desmer_4403: acyl carrier protein [K02078]

[Modules complete in this genome]
- beta-Oxidation, acyl-CoA synthesis (M00086)
- Fatty acid biosynthesis, elongation (M00083)
